# Photosynthesis > calvin cycle > ribulose-1,5-bisphosphat carboxylase/oxygenase (RuBisCo) activity > RuBisCo assembly

Organism: Salvia bowleyana
Source: MapMan bin assignment (PLAZA 5.0)

Photosynthesis > calvin cycle > ribulose-1,5-bisphosphat carboxylase/oxygenase (RuBisCo) activity > RuBisCo assembly > CPN60 chaperonin heterodimer (4):
- SalBow3G0279
- SalBow7G3713
- SalBow8G3362
- SalBow8G3595

Photosynthesis > calvin cycle > ribulose-1,5-bisphosphat carboxylase/oxygenase (RuBisCo) activity > RuBisCo assembly > auxiliary co-chaperone (CPN20) (1):
SalBow6G2263

Photosynthesis > calvin cycle > ribulose-1,5-bisphosphat carboxylase/oxygenase (RuBisCo) activity > RuBisCo assembly > auxiliary co-chaperone (CPN10) (1):
- SalBow5G2779

Photosynthesis > calvin cycle > ribulose-1,5-bisphosphat carboxylase/oxygenase (RuBisCo) activity > RuBisCo assembly > assembly factor (RbcX) (3):
SalBow8G1921 SalBow6G5214 SalBow6G3376

Photosynthesis > calvin cycle > ribulose-1,5-bisphosphat carboxylase/oxygenase (RuBisCo) activity > RuBisCo assembly > assembly factor (RAF1) (1):
- SalBow3G3408

Photosynthesis > calvin cycle > ribulose-1,5-bisphosphat carboxylase/oxygenase (RuBisCo) activity > RuBisCo assembly > assembly factor (RAF2) (1):
- SalBow3G0580

Photosynthesis > calvin cycle > ribulose-1,5-bisphosphat carboxylase/oxygenase (RuBisCo) activity > RuBisCo assembly > assembly factor (BSD2) (1):
SalBow1G5494

Identifier: 1.2.1.2
Parent bin: Photosynthesis > calvin cycle > ribulose-1,5-bisphosphat carboxylase/oxygenase (RuBisCo) activity
Child terms with annotated genes: Photosynthesis > calvin cycle > ribulose-1,5-bisphosphat carboxylase/oxygenase (RuBisCo) activity > RuBisCo assembly > CPN60 chaperonin heterodimer (4); Photosynthesis > calvin cycle > ribulose-1,5-bisphosphat carboxylase/oxygenase (RuBisCo) activity > RuBisCo assembly > auxiliary co-chaperone (CPN20) (1); Photosynthesis > calvin cycle > ribulose-1,5-bisphosphat carboxylase/oxygenase (RuBisCo) activity > RuBisCo assembly > auxiliary co-chaperone (CPN10) (1); Photosynthesis > calvin cycle > ribulose-1,5-bisphosphat carboxylase/oxygenase (RuBisCo) activity > RuBisCo assembly > assembly factor (RbcX) (3); Photosynthesis > calvin cycle > ribulose-1,5-bisphosphat carboxylase/oxygenase (RuBisCo) activity > RuBisCo assembly > assembly factor (RAF1) (1); Photosynthesis > calvin cycle > ribulose-1,5-bisphosphat carboxylase/oxygenase (RuBisCo) activity > RuBisCo assembly > assembly factor (RAF2) (1); Photosynthesis > calvin cycle > ribulose-1,5-bisphosphat carboxylase/oxygenase (RuBisCo) activity > RuBisCo assembly > assembly factor (BSD2) (1)
